# Protein homeostasis > ubiquitin-proteasome system > ubiquitin-fold protein conjugation > ubiquitin conjugation (ubiquitylation) > ubiquitin-ligase E3 activities > RING-domain E3 ligase activities > E3 ubiquitin ligase (SINA)

Organism: Malus domestica
Source: MapMan bin assignment (PLAZA 5.0)

Genes assigned to this bin (14):
- MD01G1082000
- MD01G1218700
- MD02G1290000
- MD03G1012000
- MD06G1109400
- MD07G1037000
- MD07G1150400
- MD07G1288600
- MD09G1260200
- MD10G1106400
- MD11G1014900
- MD12G1055100
- MD14G1054300
- MD14G1130400

Identifier: 19.2.2.1.4.3.5
Parent bin: Protein homeostasis > ubiquitin-proteasome system > ubiquitin-fold protein conjugation > ubiquitin conjugation (ubiquitylation) > ubiquitin-ligase E3 activities > RING-domain E3 ligase activities
